Organism: Punica granatum
Source: MapMan bin assignment (PLAZA 5.0)

Genes assigned to this bin (7):
PGR004G1967, PGR042G0838, PGR042G2625, PGR042G3088, PGR044G0104, PGR083G1409, PGR119G2057

MapMan bin: Phytohormone action > abscisic acid > perception and signalling > receptor activities > recruitment factor (CAR)
Identifier: 11.1.2.1.2
Parent bin: Phytohormone action > abscisic acid > perception and signalling > receptor activities
